Protoheme biosynthesis in Luteimonas chenhongjianii

Class: Porphyrin-containing compound metabolism. Proteins placed by automatic annotation (unreviewed entries).

Sub-pathway: protoheme from protoporphyrin-IX
Step 1 of 1: protoporphyrin ferrochelatase (EC 4.98.1.1); coproporphyrin ferrochelatase (EC 4.99.1.9). Genes: hemH (CNR27_01795, A0A290XB01)
  heme b + 2 H(+) = protoporphyrin IX + Fe(2+) [RHEA:22584]
  Fe-coproporphyrin III + 2 H(+) = coproporphyrin III + Fe(2+) [RHEA:49572]

Not placed at a step:
Other members. Genes: CNR27_03275 (A0A290XBY6)
